Glycerolipid metabolism in Thelazia callipaeda

Class: Lipid metabolism. Proteins placed by automatic annotation (unreviewed entries).

Other members. Genes: TCLT_LOCUS9694 (A0A158RD13)
